A KEGG organism pathway
Organism: Chelonoidis abingdonii (Abingdon island giant tortoise) (Eukaryotes > Animals > Reptiles > Testudines)
Genes are placed on KEGG's reference pathway by orthology. The organism may not use every step.

Genes
* 116814939: elongation factor 1-alpha-like [K03231]
* EEF1A1 (116815603): elongation factor 1-alpha 1 [K03231]
* 116816609: elongation factor 1-alpha 1 [K03231]
* EEF1A2 (116816822): elongation factor 1-alpha 2 [K03231]
* 116830225: elongation factor 1-alpha, oocyte form-like [K03231]
* 116830226: elongation factor 1-alpha, somatic form-like [K03231]
* SENP2 (116815350): sentrin-specific protease 2 isoform X1 [K03345; EC 3.4.22.68]
* NMD3 (116823550): 60S ribosomal export protein NMD3 [K07562]
* RAN (116839795): GTP-binding nuclear protein Ran [K07936]
* TPR (116826612): nucleoprotein TPR [K09291]
* UBE2I (116830169): LOW QUALITY PROTEIN: SUMO-conjugating enzyme UBC9 [K10577]
* SUMO3 (116820174): small ubiquitin-related modifier 3 isoform X1 [K12160]
* SUMO2 (116832271): small ubiquitin-related modifier 2 [K12160]
* SUMO1 (116836074): small ubiquitin-related modifier 1 isoform X1 [K12160]
* RANBP2 (116819891): E3 SUMO-protein ligase RanBP2 isoform X1 [K12172; EC 2.3.2.-]
* DDX39B (116829895): spliceosome RNA helicase DDX39B [K12812; EC 5.6.2.7]
* ACIN1 (116838307): LOW QUALITY PROTEIN: apoptotic chromatin condensation inducer in the nucleus [K12875]
* RBM8A (116831856): RNA-binding protein 8A [K12876]
* MAGOH (116817929): protein mago nashi homolog [K12877]
* THOC1 (116831989): THO complex subunit 1 isoform X1 [K12878]
* THOC2 (116830436): THO complex subunit 2 isoform X1 [K12879]
* THOC3 (116830112): THO complex subunit 3 [K12880]
* ALYREF (116815839): THO complex subunit 4 [K12881]
* NCBP1 (116816996): nuclear cap-binding protein subunit 1 [K12882]
* 116822915: nuclear cap-binding protein subunit 2 [K12883]
* NCBP2 (116828968): nuclear cap-binding protein subunit 2 [K12883]
* EIF4A3 (116824132): eukaryotic initiation factor 4A-III [K13025; EC 5.6.2.7]
* PNN (116837478): pinin [K13114]
* SNUPN (116836286): snurportin-1 [K13151]
* SRRM1 (116830201): serine/arginine repetitive matrix protein 1 isoform X1 [K13171]
* THOC5 (116815885): THO complex subunit 5 [K13174]
* THOC6 (116831509): THO complex subunit 6 [K13175]
* THOC7 (116836992): THO complex subunit 7 [K13176]
* SEC13 (116827063): protein SEC13 homolog isoform X1 [K14004]
* NXF1 (116835737): nuclear RNA export factor 1 isoform X1 [K14284]
* NXT2 (116829392): NTF2-related export protein 2 [K14285]
* XPOT (116829845): exportin-T [K14288]
* XPO5 (116819057): exportin-5 [K14289]
* XPO1 (116830822): exportin-1 [K14290]
* PHAX (116835600): phosphorylated adapter RNA export protein [K14291]
* KPNB1 (116831417): importin subunit beta-1 [K14293]
* PYM1 (116827765): partner of Y14 and mago isoform X1 [K14294]
* NUP50 (116839098): nuclear pore complex protein Nup50 [K14295]
* NUP153 (116815771): nuclear pore complex protein Nup153 [K14296]
* NUP98 (116817221): nuclear pore complex protein Nup98-Nup96 [K14297]
* RAE1 (116826080): mRNA export factor [K14298]
* SEH1L (116830306): nucleoporin SEH1 isoform X1 [K14299]
* NUP133 (116826833): nuclear pore complex protein Nup133 [K14300]
* NUP107 (116834444): nuclear pore complex protein Nup107 [K14301]
* NUP37 (116825723): nuclear pore complex protein Nup37 [K14302]
* NUP160 (116822180): nuclear pore complex protein Nup160 [K14303]
* NUP85 (116832270): nuclear pore complex protein Nup85 [K14304]
* NUP43 (116819782): nuclear pore complex protein Nup43 [K14305]
* 116819988: nuclear pore complex protein Nup62 [K14306]
* NUP58 (116827555): nucleoporin p58/p45 [K14307]
* NUP54 (116817694): nuclear pore complex protein Nup54 [K14308]
* NUP93 (116821120): nuclear pore complex protein Nup93 [K14309]
* NUP205 (116829649): nuclear pore complex protein Nup205 [K14310]
* NUP188 (116835195): nuclear pore complex protein Nup188 [K14311]
* NUP155 (116822529): nuclear pore complex protein Nup155 [K14312]
* NUP35 (116826796): nuclear pore complex protein Nup53 [K14313]
* NUP210 (116815654): nuclear pore complex protein Nup210 [K14314]
* NUP210L (116832727): nuclear pore complex protein Nup210 [K14314]
* NDC1 (116817131): nucleoporin NDC1 [K14315]
* POM121 (116830270): nuclear pore complex protein Nup121 [K14316]
* NUP214 (116835141): nuclear pore complex protein Nup214 [K14317]
* NUP88 (116828624): nuclear pore complex protein Nup88 [K14318]
* RANGAP1 (116829006): Ran GTPase-activating protein 1 [K14319]
* AAAS (116828481): aladin [K14320]
* NUP42 (116821015): nucleoporin-like protein 2 [K14321]
* CASC3 (116829878): protein CASC3 [K14323]
* SAP18 (116823095): histone deacetylase complex subunit SAP18 [K14324]
* RNPS1 (116834643): RNA-binding protein with serine-rich domain 1 isoform X1 [K14325]
* UPF1 (116826195): regulator of nonsense transcripts 1 [K14326; EC 5.6.2.5, 5.6.2.3]
* UPF2 (116835452): regulator of nonsense transcripts 2 isoform X1 [K14327]
* UPF3B (116817179): regulator of nonsense transcripts 3B [K14328]
* UPF3A (116823334): LOW QUALITY PROTEIN: regulator of nonsense transcripts 3A [K14328]
* KPNA5 (116824355): importin subunit alpha-6/7 [K15042]
* KPNA6 (116829142): importin subunit alpha-6/7 [K15042]
* KPNA7 (116826306): importin subunit alpha-1/8 [K15043]
* KPNA2 (116833172): importin subunit alpha-1/8 [K15043]
* TNPO3 (116827319): transportin-3 [K15436]
* CSE1L (116817352): exportin-2 (importin alpha re-exporter) [K18423]
* XPO7 (116836908): exportin-7 [K18460]
* 116824367: ATP-dependent RNA helicase DDX19A isoform X1 [K18655; EC 5.6.2.7]
* GLE1 (116835125): nucleoporin GLE1 [K18723]
* TNPO2 (116817745): transportin-2 [K18727]
* TNPO1 (116819705): transportin-1 [K18752]
* IPO8 (116815516): importin-8 [K18755]
* IPO5 (116819585): importin-5 [K20222]
* IPO7 (116829346): importin-7 [K20223]
* IPO9 (116833491): importin-9 [K20224]
* TMEM33 (116816055): transmembrane protein 33 isoform X1 [K20724]
* KPNA4 (116815981): importin subunit alpha-4/3 [K23583]
* KPNA3 (116821149): importin subunit alpha-4/3 [K23583]
* KPNA1 (116816277): importin subunit alpha-5 [K23940]
* AHCTF1 (116837021): protein ELYS [K25129]
* IPO11 (116837041): importin-11 [K25201]
* XPO4 (116831140): exportin-4 [K25203]
* XPO6 (116836033): exportin-6 [K25204]

This pathway is Nucleocytoplasmic transport - Chelonoidis abingdonii (Abingdon island giant tortoise).
KEGG pathway cabi03013
Class: Genetic Information Processing > Translation
